Riboflavin metabolism - Thiohalobacter thiocyanaticus
KEGG pathway ttc00740
Organism: Thiohalobacter thiocyanaticus (Prokaryotes > Bacteria > other Gammaproteobacteria > Thiohalobacter)
Genes are placed on KEGG's reference pathway by orthology. The organism may not use every step.
Class: Metabolism > Metabolism of cofactors and vitamins

## Riboflavin biosynthesis, plants and bacteria, GTP => riboflavin/FMN/FAD (module M00125, partly present)
Step 1: GTP => 2,5-Diamino-6-(5-phospho-D-ribosylamino)pyrimidin-4(3H)-one. GTP + 4 H2O <=> Formate + 2,5-Diamino-6-(5-phospho-D-ribosylamino)pyrimidin-4(3H)-one + 2 Orthophosphate (R00425, EC 3.5.4.25). Catalysed by 3,4-dihydroxy 2-butanone 4-phosphate synthase / GTP cyclohydrolase II: FOKN1_1185.
Step 2: 2,5-Diamino-6-(5-phospho-D-ribosylamino)pyrimidin-4(3H)-one => 5-Amino-6-(5'-phosphoribosylamino)uracil. 2,5-Diamino-6-(5-phospho-D-ribosylamino)pyrimidin-4(3H)-one + H2O <=> 5-Amino-6-(5'-phosphoribosylamino)uracil + Ammonia (R03459, EC 3.5.4.26). Catalysed by diaminohydroxyphosphoribosylaminopyrimidine deaminase / 5-amino-6-(5-phosphoribosylamino)uracil reductase: FOKN1_1183.
Step 3: 5-Amino-6-(5'-phosphoribosylamino)uracil => 5-Amino-6-(5'-phospho-D-ribitylamino)uracil. 5-Amino-6-(5'-phospho-D-ribitylamino)uracil + NADP+ <=> 5-Amino-6-(5'-phosphoribosylamino)uracil + NADPH + H+ (R03458, EC 1.1.1.193). Catalysed by diaminohydroxyphosphoribosylaminopyrimidine deaminase / 5-amino-6-(5-phosphoribosylamino)uracil reductase: FOKN1_1183.
Step 4: 5-Amino-6-(5'-phospho-D-ribitylamino)uracil => 5-Amino-6-(1-D-ribitylamino)uracil. Reaction R07280. No gene is listed for this step.
Step 5: New starting compound: D-Ribulose 5-phosphate => L-3,4-Dihydroxybutan-2-one 4-phosphate. D-Ribulose 5-phosphate <=> L-3,4-Dihydroxybutan-2-one 4-phosphate + Formate (R07281, EC 4.1.99.12). Catalysed by 3,4-dihydroxy 2-butanone 4-phosphate synthase / GTP cyclohydrolase II: FOKN1_1185.
Step 6: 5-Amino-6-(1-D-ribitylamino)uracil + L-3,4-Dihydroxybutan-2-one 4-phosphate => 6,7-Dimethyl-8-(D-ribityl)lumazine. 5-Amino-6-(1-D-ribitylamino)uracil + L-3,4-Dihydroxybutan-2-one 4-phosphate <=> 6,7-Dimethyl-8-(D-ribityl)lumazine + 2 H2O + Orthophosphate (R04457, EC 2.5.1.78). Catalysed by 6,7-dimethyl-8-ribityllumazine synthase: FOKN1_1186.
Step 7: 6,7-Dimethyl-8-(D-ribityl)lumazine => Riboflavin. 2 6,7-Dimethyl-8-(D-ribityl)lumazine <=> Riboflavin + 5-Amino-6-(1-D-ribitylamino)uracil (R00066, EC 2.5.1.9). Catalysed by riboflavin synthase: FOKN1_1184.
Step 8: Riboflavin => FMN. ATP + Riboflavin <=> ADP + FMN (R00549, EC 2.7.1.26). Catalysed by riboflavin kinase / FMN adenylyltransferase: FOKN1_0906.
Step 9: FMN => FAD. ATP + FMN <=> Diphosphate + FAD (R00161, EC 2.7.7.2). Catalysed by riboflavin kinase / FMN adenylyltransferase: FOKN1_0906.

## Further reactions
Dimethylallyl phosphate + Reduced FMN => Prenylated FMNH2. Dimethylallyl phosphate + Reduced FMN <=> Prenylated FMNH2 + Orthophosphate (R11225, EC 2.5.1.129). Catalysed by flavin prenyltransferase: FOKN1_0763.
Dimethylallyl diphosphate => Dimethylallyl phosphate. Dimethylallyl diphosphate + H2O <=> Dimethylallyl phosphate + Orthophosphate (R12896, EC 3.6.1.-). Catalysed by ADP-ribose diphosphatase: FOKN1_0846.
